A KEGG organism pathway
Organism: Mus musculus (house mouse) (Eukaryotes > Animals > Mammals > Rodents)

[Interactions and regulation]
  UDP-N-acetyl-alpha-D-glucosamine activates Camk2d group (Camk2d, Camk2a, Camk2b, Camk2g), Tnni3 and Pln.
  UDP-N-acetyl-alpha-D-glucosamine inhibits Sp1.
  Camk2d group activates Ryr2.
  Sp1 indirectly activates Atp2a1/Atp2a2/Atp2a3.
  Prkcb indirectly activates Nfkb1/Rela.
  Nfkb1/Rela induces expression of Mmp2/Mmp9, Col3a1/Col1a1/Col1a2 and Tgfb1/Tgfb2/Tgfb3.
  Nfkb1/Rela indirectly activates Agt, Ren1/Ren2 and Mcpt4/Cma1.
  [Protein]-N(epsilon)-(carboxymethyl)lysine/[Protein]-N(epsilon)-(carboxyethyl)lysine/[Protein]-pyrraline indirectly activates Nfkb1/Rela.
  [Protein]-N(epsilon)-(carboxymethyl)lysine/[Protein]-N(epsilon)-(carboxyethyl)lysine/[Protein]-pyrraline activates Ager.
  Ager indirectly activates Mapk11 group (Mapk11, Mapk13, Mapk14, Mapk12), the complex of Cybb + Cyba + Ncf1 + Ncf2 + Rac1/Rac2 + Ncf4, Nfkb1/Rela and Mapk10/Mapk8/Mapk9.
  Ren1/Ren2 activates Angiotensin I.
  Hydrogen peroxide/Superoxide indirectly activates Nfkb1/Rela.
  Mcpt4/Cma1 activates Angiotensin II.
  Agtr1a/Agtr1b indirectly activates the complex of Cybb + Cyba + Ncf1 + Ncf2 + Rac1/Rac2 + Ncf4.
  Fatty acid activates Ppara.
  Ppara induces expression of Cpt1b, Pdk2/Pdk3/Pdk4 and Cd36.
  Ins1/Ins2 activates Insr.
  Insr activates Irs1 by phosphorylation.
  Irs1 has lost its interaction with Pik3ca group (Pik3ca, Pik3cd, Pik3r1, Pik3r2, Pik3r3, Pik3cb).
  Pik3ca group has lost its interaction with Phosphatidylinositol-3,4,5-trisphosphate.
  Phosphatidylinositol-3,4,5-trisphosphate activates Akt1/Akt2/Akt3.
  Akt1/Akt2/Akt3 indirectly activates Mtor.
  Akt1/Akt2/Akt3 activates Tbc1d4 by phosphorylation.
  Akt1/Akt2/Akt3 has lost its interaction with Gsk3b.
  Gsk3b inhibits Gys1/Gys2 by phosphorylation.
  Gys1/Gys2 activates Starch.
  Pten inhibits Phosphatidylinositol-3,4,5-trisphosphate by dephosphorylation.
  N-Acylsphingosine activates Prkca/Prkcd, Ptpa, Ppp1ca group (Ppp1ca, Ppp1cb, Ppp1cc, Ppp1ccb), Ctsd and Prkcz.
  Prkca/Prkcd inhibits Irs1 by phosphorylation.
  Pdk2/Pdk3/Pdk4 inhibits Pdha1/Pdha2/Pdhb.
  Hydrogen peroxide activates Ppif group (Ppif, Slc25a4, Slc25a5, Vdac1, Vdac2, Vdac3, Slc25a31).
  Hydrogen peroxide/Superoxide indirectly activates Prkca/Prkcb/Prkcg.
  Prkca/Prkcb/Prkcg indirectly inhibits Nos3.
  Nos3 activates Nitric oxide.
  UDP-N-acetyl-alpha-D-glucosamine inhibits Nos3.
  Parp1 inhibits Gm29667/Gapdh.
  Tgfb1/Tgfb2/Tgfb3 activates Tgfbr1/Tgfbr2.
  Tgfbr1/Tgfbr2 activates Smad2/Smad3.
  Smad2/Smad3 induces expression of Tgfb1/Tgfb2/Tgfb3, Col3a1/Col1a1/Col1a2 and Mmp2/Mmp9.
  Ace/Ace3 activates Angiotensin II.
  Angiotensin II activates Agtr1a/Agtr1b.
  Agtr1a/Agtr1b indirectly activates Plcb1 group (Plcb1, Plcb2, Plcb3, Plcb4).
  D-Glucose indirectly activates Prkcb.
  Prkcb indirectly activates Tgfb1/Tgfb2/Tgfb3, Col3a1/Col1a1/Col1a2 and Mmp2/Mmp9.
  Diacylglycerol activates Plcb1 group and Prkcb.
  D-Glucose indirectly inhibits G6pd2/G6pdx.
  G6pd2/G6pdx has lost its interaction with NADPH.
  Gsr has lost its interaction with Glutathione.

[Genes]
  Ndufb4c (100041273): predicted pseudogene 3244 [K03960]
  Ndufb4b (100042503): NADH dehydrogenase [ubiquinone] 1 beta subcomplex subunit 4 [K03960]
  Gm19340 (100502727): NADH dehydrogenase [ubiquinone] 1 alpha subcomplex subunit 5-like [K03949]
  Ndufb1 (102631912): nADH dehydrogenase [ubiquinone] 1 beta subcomplex subunit 1 [K03957]
  Gm6293 (102633050): cytochrome b-c1 complex subunit 9-like [K00419]
  Gm11633 (102633230): cytochrome c oxidase subunit 5A, mitochondrial-like [K02264]
  Ndufab1-ps (102634451): acyl carrier protein, mitochondrial-like [K03955]
  Ndufb11 (104130): NADH dehydrogenase [ubiquinone] 1 beta subcomplex subunit 11, mitochondrial [K11351]
  Ppif (105675): peptidyl-prolyl cis-trans isomerase F, mitochondrial precursor [K09565; EC 5.2.1.8]
  Camk2d (108058): calcium/calmodulin-dependent protein kinase type II subunit delta isoform 2 [K04515; EC 2.7.11.17]
  Cox6b1 (110323): cytochrome c oxidase subunit 6B1 [K02267]
  Ptpa (110854): serine/threonine-protein phosphatase 2A activator isoform 2 [K17605]
  Ace (11421): angiotensin-converting enzyme isoform 1 precursor [K01283; EC 3.4.15.1]
  Parp1 (11545): poly [ADP-ribose] polymerase 1 [K24070; EC 2.4.2.30]
  Gm29667 (115487111): uncharacterized protein Gm29667 [K00134; EC 1.2.1.12]
  Ager (11596): advanced glycosylation end product-specific receptor isoform a precursor [K19722]
  Agt (11606): angiotensinogen precursor [K09821]
  Agtr1a (11607): type-1 angiotensin II receptor A [K04166]
  Agtr1b (11608): type-1 angiotensin II receptor B [K04166]
  Akt1 (11651): RAC-alpha serine/threonine-protein kinase isoform 1 [K04456; EC 2.7.11.1]
  Akt2 (11652): RAC-beta serine/threonine-protein kinase [K04456; EC 2.7.11.1]
  Slc25a4 (11739): ADP/ATP translocase 1 [K05863]
  Slc25a5 (11740): ADP/ATP translocase 2 [K05863]
  Atp2a1 (11937): sarcoplasmic/endoplasmic reticulum calcium ATPase 1 [K05853; EC 7.2.2.10]
  Atp2a2 (11938): sarcoplasmic/endoplasmic reticulum calcium ATPase 2 isoform b [K05853; EC 7.2.2.10]
  Atp5f1a (11946): ATP synthase subunit alpha, mitochondrial precursor [K02132]
  Atp5f1b (11947): ATP synthase subunit beta, mitochondrial precursor [K02133; EC 7.1.2.2]
  Atp5f1c (11949): ATP synthase subunit gamma, mitochondrial isoform a [K02136]
  Atp5pb (11950): ATP synthase F(0) complex subunit B1, mitochondrial isoform 1 [K02127]
  Atp5mc1 (11951): ATP synthase F(0) complex subunit C1, mitochondrial [K02128]
  Atp5pf (11957): ATP synthase-coupling factor 6, mitochondrial precursor [K02131]
  Camk2a (12322): calcium/calmodulin-dependent protein kinase type II subunit alpha isoform 2 [K04515; EC 2.7.11.17]
  Camk2b (12323): calcium/calmodulin-dependent protein kinase type II subunit beta isoform 2 [K04515; EC 2.7.11.17]
  Camk2g (12325): calcium/calmodulin-dependent protein kinase type II subunit gamma isoform 1 [K04515; EC 2.7.11.17]
  Cd36 (12491): platelet glycoprotein 4 [K06259]
  Col3a1 (12825): collagen alpha-1(III) chain preproprotein [K19720]
  Col1a1 (12842): collagen alpha-1(I) chain preproprotein [K06236]
  Col1a2 (12843): collagen alpha-2(I) chain preproprotein [K06236]
  Cox4i1 (12857): cytochrome c oxidase subunit 4 isoform 1, mitochondrial isoform 2 [K02263]
  Cox5a (12858): cytochrome c oxidase subunit 5A, mitochondrial precursor [K02264]
  Cox5b (12859): cytochrome c oxidase subunit 5B, mitochondrial [K02265]
  Cox6a1 (12861): cytochrome c oxidase subunit 6A1, mitochondrial [K02266]
  Cox6a2 (12862): cytochrome c oxidase subunit 6A2, mitochondrial precursor [K02266]
  Cox6c (12864): cytochrome c oxidase subunit 6C [K02268]
  Cox7a1 (12865): cytochrome c oxidase subunit 7A1, mitochondrial isoform 2 precursor [K02270]
  Cox7a2 (12866): cytochrome c oxidase subunit 7A2, mitochondrial precursor [K02270]
  Cox7c (12867): cytochrome c oxidase subunit 7C, mitochondrial precursor [K02272]
  Cox8a (12868): cytochrome c oxidase subunit 8A, mitochondrial precursor [K02273]
  Cox8b (12869): cytochrome c oxidase subunit 8B, mitochondrial precursor [K02273]
  Cpt1b (12895): carnitine O-palmitoyltransferase 1, muscle isoform [K19523; EC 2.3.1.21]
  Cpt2 (12896): carnitine O-palmitoyltransferase 2, mitochondrial precursor [K08766; EC 2.3.1.21]
  Ctsd (13033): cathepsin D precursor [K01379; EC 3.4.23.5]
  Cyba (13057): cytochrome b-245 light chain isoform 1 [K08009]
  Cybb (13058): cytochrome b-245 heavy chain [K21421; EC 1.-.-.-]
  G6pd2 (14380): glucose-6-phosphate 1-dehydrogenase 2 [K00036; EC 1.1.1.49, 1.1.1.363]
  G6pdx (14381): glucose-6-phosphate 1-dehydrogenase X [K00036; EC 1.1.1.49, 1.1.1.363]
  Gapdh (14433): glyceraldehyde-3-phosphate dehydrogenase isoform 2 [K00134; EC 1.2.1.12]
  Gfpt1 (14583): glutamine--fructose-6-phosphate aminotransferase [isomerizing] 1 [K00820; EC 2.6.1.16]
  Gfpt2 (14584): glutamine--fructose-6-phosphate aminotransferase [isomerizing] 2 [K00820; EC 2.6.1.16]
  Gsr (14782): glutathione reductase, mitochondrial precursor [K00383; EC 1.8.1.7]
  Gys1 (14936): glycogen [starch] synthase, muscle [K00693; EC 2.4.1.11]
  Ins1 (16333): insulin-1 preproprotein [K04526]
  Ins2 (16334): insulin-2 preproprotein [K04526]
  Insr (16337): insulin receptor isoform A preproprotein [K04527; EC 2.7.10.1]
  Irs1 (16367): insulin receptor substrate 1 [K16172]
  Smad2 (17126): mothers against decapentaplegic homolog 2 isoform 1 [K04500]
  Smad3 (17127): mothers against decapentaplegic homolog 3 [K04500, K23605]
  Mcpt4 (17227): mast cell protease 4 precursor [K01329; EC 3.4.21.39]
  Cma1 (17228): chymase preproprotein [K01329; EC 3.4.21.39]
  Mmp2 (17390): 72 kDa type IV collagenase preproprotein [K01398; EC 3.4.24.24]
  Mmp9 (17395): matrix metalloproteinase-9 preproprotein [K01403; EC 3.4.24.35]
  mt-Atp6 (17705): ATP synthase F0 subunit 6 [K02126]
  mt-Atp8 (17706): ATP synthase F0 subunit 8 [K02125]
  mt-Co1 (17708): cytochrome c oxidase subunit I [K02256; EC 7.1.1.9]
  mt-Co2 (17709): cytochrome c oxidase subunit II [K02261]
  mt-Co3 (17710): cytochrome c oxidase subunit III [K02262]
  mt-Cytb (17711): cytochrome b [K00412]
  mt-Nd1 (17716): NADH dehydrogenase subunit 1 [K03878; EC 7.1.1.2]
  mt-Nd2 (17717): NADH dehydrogenase subunit 2 [K03879; EC 7.1.1.2]
  mt-Nd3 (17718): NADH dehydrogenase subunit 3 [K03880; EC 7.1.1.2]
  mt-Nd4 (17719): NADH dehydrogenase subunit 4 [K03881; EC 7.1.1.2]
  mt-Nd4l (17720): NADH dehydrogenase subunit 4L [K03882; EC 7.1.1.2]
  mt-Nd5 (17721): NADH dehydrogenase subunit 5 [K03883; EC 7.1.1.2]
  mt-Nd6 (17722): NADH dehydrogenase subunit 6 [K03884; EC 7.1.1.2]
  Ncf1 (17969): neutrophil cytosol factor 1 isoform b [K08011]
  Ncf2 (17970): neutrophil cytosol factor 2 isoform 1 [K08010]
  Ncf4 (17972): neutrophil cytosol factor 4 isoform 1 [K08012]
  Ndufa2 (17991): NADH dehydrogenase [ubiquinone] 1 alpha subcomplex subunit 2 [K03946]
  Coxfa4 (17992): cytochrome c oxidase subunit NDUFA4 [K03948]
  Ndufs4 (17993): NADH dehydrogenase [ubiquinone] iron-sulfur protein 4, mitochondrial [K03937]
  Ndufv1 (17995): NADH dehydrogenase [ubiquinone] flavoprotein 1, mitochondrial precursor [K03942; EC 7.1.1.2]
  Nfkb1 (18033): nuclear factor NF-kappa-B p105 subunit isoform 1 [K02580]
  Nos3 (18127): nitric oxide synthase 3 [K13242; EC 1.14.13.39]
  Pdha1 (18597): pyruvate dehydrogenase E1 component subunit alpha, somatic form, mitochondrial precursor [K00161; EC 1.2.4.1]
  Pdha2 (18598): pyruvate dehydrogenase E1 component subunit alpha, testis-specific form, mitochondrial precursor [K00161; EC 1.2.4.1]
  Pdk2 (18604): pyruvate dehydrogenase kinase, isoenzyme 2 isoform 1 [K00898; EC 2.7.11.2]
  Pik3ca (18706): phosphatidylinositol 4,5-bisphosphate 3-kinase catalytic subunit alpha isoform [K00922; EC 2.7.1.153]
  Pik3cd (18707): phosphatidylinositol 4,5-bisphosphate 3-kinase catalytic subunit delta isoform isoform a [K00922; EC 2.7.1.153]
  Pik3r1 (18708): phosphatidylinositol 3-kinase regulatory subunit alpha isoform 2 [K02649]
  Pik3r2 (18709): phosphatidylinositol 3-kinase regulatory subunit beta isoform 1 [K02649]
  Pik3r3 (18710): phosphatidylinositol 3-kinase regulatory subunit gamma isoform 1 [K02649]
  Prkca (18750): protein kinase C alpha type [K02677; EC 2.7.11.13]
  Prkcb (18751): protein kinase C beta type isoform 2 [K02677, K19662; EC 2.7.11.13, 2.7.11.13]
  Prkcg (18752): protein kinase C gamma type isoform 1 [K19663; EC 2.7.11.13]
  Prkcd (18753): protein kinase C delta type isoform 2 [K06068; EC 2.7.11.13]
  Prkcz (18762): protein kinase C zeta type isoform a [K18952; EC 2.7.11.13]
  Plcb1 (18795): 1-phosphatidylinositol 4,5-bisphosphate phosphodiesterase beta-1 isoform 1 [K05858; EC 3.1.4.11]
  Plcb2 (18796): 1-phosphatidylinositol 4,5-bisphosphate phosphodiesterase beta-2 isoform a [K05858; EC 3.1.4.11]
  Plcb3 (18797): 1-phosphatidylinositol 4,5-bisphosphate phosphodiesterase beta-3 isoform a [K05858; EC 3.1.4.11]
  Plcb4 (18798): 1-phosphatidylinositol 4,5-bisphosphate phosphodiesterase beta-4 isoform a [K05858; EC 3.1.4.11]
  Pln (18821): cardiac phospholamban [K05852]
  Ppara (19013): peroxisome proliferator-activated receptor alpha [K07294]
  Ppp1ca (19045): serine/threonine-protein phosphatase PP1-alpha catalytic subunit [K06269; EC 3.1.3.16]
  Ppp1cb (19046): serine/threonine-protein phosphatase PP1-beta catalytic subunit [K06269; EC 3.1.3.16]
  Ppp1cc (19047): serine/threonine-protein phosphatase PP1-gamma catalytic subunit isoform 1 [K06269; EC 3.1.3.16]
  Mapk11 (19094): mitogen-activated protein kinase 11 [K04441; EC 2.7.11.24]
  Pten (19211): phosphatidylinositol 3,4,5-trisphosphate 3-phosphatase and dual-specificity protein phosphatase PTEN [K01110; EC 3.1.3.16, 3.1.3.48, 3.1.3.67]
  Rac1 (19353): ras-related C3 botulinum toxin substrate 1 isoform 2 [K04392]
  Rac2 (19354): ras-related C3 botulinum toxin substrate 2 [K07860]
  Rela (19697): transcription factor p65 isoform 1 [K04735]
  Ren1 (19701): renin-1 precursor [K01380; EC 3.4.23.15]
  Ryr2 (20191): ryanodine receptor 2 [K04962]
  Cox7a2l (20463): cytochrome c oxidase subunit 7A-related protein, mitochondrial isoform 2 [K02270]
  Slc2a1 (20525): solute carrier family 2, facilitated glucose transporter member 1 isoform 1 [K07299]
  Slc2a4 (20528): solute carrier family 2, facilitated glucose transporter member 4 isoform 1 [K07191]
  Sp1 (20683): transcription factor Sp1 [K04684]
  Tbc1d4 (210789): TBC1 domain family member 4 isoform 3 [K17902]
  Ace3 (217246): angiotensin-converting enzyme-like protein Ace3 precursor [K01283; EC 3.4.15.1]
  Tgfb1 (21803): transforming growth factor beta-1 proprotein preproprotein [K13375]
  Tgfb2 (21808): transforming growth factor beta-2 proprotein isoform 1 preproprotein [K13376]
  Tgfb3 (21809): transforming growth factor beta-3 proprotein precursor [K13377]
  Tgfbr1 (21812): TGF-beta receptor type-1 isoform 1 precursor [K04674; EC 2.7.11.30]
  Tgfbr2 (21813): TGF-beta receptor type-2 isoform 2 precursor [K04388; EC 2.7.11.30]
  Tnni3 (21954): troponin I, cardiac muscle [K12044]
  Uqcrq (22272): cytochrome b-c1 complex subunit 8 [K00418]
  Uqcrc1 (22273): cytochrome b-c1 complex subunit 1, mitochondrial precursor [K00414]
  Vdac1 (22333): voltage-dependent anion-selective channel protein 1 isoform 1 [K05862]
  Vdac2 (22334): voltage-dependent anion-selective channel protein 2 [K15040]
  Vdac3 (22335): voltage-dependent anion-selective channel protein 3 isoform 2 [K15041]
  Ndufs8 (225887): NADH dehydrogenase [ubiquinone] iron-sulfur protein 8, mitochondrial [K03941; EC 7.1.1.2]
  Ndufs2 (226646): NADH dehydrogenase [ubiquinone] iron-sulfur protein 2, mitochondrial isoform 1 [K03935; EC 7.1.1.2]
  Ndufs1 (227197): NADH-ubiquinone oxidoreductase 75 kDa subunit, mitochondrial precursor [K03934; EC 7.1.1.2]
  Atp5mc3 (228033): ATP synthase F(0) complex subunit C3, mitochondrial isoform a precursor [K02128]
  Ndufb6 (230075): NADH dehydrogenase [ubiquinone] 1 beta subcomplex subunit 6 [K03962]
  Gys2 (232493): glycogen [starch] synthase, liver isoform 1 [K00693; EC 2.4.1.11]
  Pdk3 (236900): pyruvate dehydrogenase kinase, isozyme 3 [K00898; EC 2.7.11.2]
  Akt3 (23797): RAC-gamma serine/threonine-protein kinase [K04456; EC 2.7.11.1]
  Mpc1l (245347): mitochondrial pyruvate carrier 1-like protein [K22138]
  Mapk10 (26414): mitogen-activated protein kinase 10 isoform 1 [K04440; EC 2.7.11.24]
  Mapk13 (26415): mitogen-activated protein kinase 13 [K04441; EC 2.7.11.24]
  Mapk14 (26416): mitogen-activated protein kinase 14 isoform 1 [K04441; EC 2.7.11.24]
  Mapk8 (26419): mitogen-activated protein kinase 8 isoform 1 [K04440; EC 2.7.11.24]
  Mapk9 (26420): mitogen-activated protein kinase 9 isoform beta2 [K04440; EC 2.7.11.24]
  Pdk4 (27273): [Pyruvate dehydrogenase (acetyl-transferring)] kinase isozyme 4, mitochondrial [K00898; EC 2.7.11.2]
  Atp5po (28080): ATP synthase subunit O, mitochondrial precursor [K02137]
  Mapk12 (29857): mitogen-activated protein kinase 12 isoform 1 [K04441; EC 2.7.11.24]
  Cox6b2 (333182): cytochrome c oxidase subunit 6B2 isoform 1 [K02267]
  Ndufs6 (407785): NADH dehydrogenase [ubiquinone] iron-sulfur protein 6, mitochondrial isoform 1 precursor [K03939]
  Coxfa4l2 (407790): NADH dehydrogenase [ubiquinone] 1 alpha subcomplex subunit 4-like 2 [K03948]
  Ppp1ccb (434233): protein phosphatase 1 catalytic subunit gamma B [K06269; EC 3.1.3.16]
  Atp2a3 (53313): sarcoplasmic/endoplasmic reticulum calcium ATPase 3 isoform a [K05853; EC 7.2.2.10]
  Ndufa1 (54405): NADH dehydrogenase [ubiquinone] 1 alpha subcomplex subunit 1 [K03945]
  Mpc1 (55951): mitochondrial pyruvate carrier 1 isoform 1 [K22138]
  Gsk3b (56637): glycogen synthase kinase-3 beta isoform 1 [K03083; EC 2.7.11.26]
  Mtor (56717): serine/threonine-protein kinase mTOR [K07203; EC 2.7.11.1]
  Ndufs5 (595136): NADH dehydrogenase [ubiquinone] iron-sulfur protein 5 [K03938]
  Ndufs6b (623286): NADH dehydrogenase [ubiquinone] iron-sulfur protein 6, mitochondrial-like [K03939]
  Atp5f1d (66043): ATP synthase subunit delta, mitochondrial isoform 1 precursor [K02134]
  Ndufb5 (66046): NADH dehydrogenase [ubiquinone] 1 beta subcomplex subunit 5, mitochondrial precursor [K03961]
  Sdhc (66052): succinate dehydrogenase cytochrome b560 subunit, mitochondrial precursor [K00236]
  Ndufa3 (66091): NADH dehydrogenase [ubiquinone] 1 alpha subcomplex subunit 3 [K03947]
  Ndufa9 (66108): NADH dehydrogenase [ubiquinone] 1 alpha subcomplex subunit 9, mitochondrial precursor [K03953]
  Cox7b (66142): cytochrome c oxidase subunit 7B, mitochondrial precursor [K02271]
  Uqcr10 (66152): cytochrome b-c1 complex subunit 9 isoform 1 [K00419]
  Ndufb9 (66218): NADH dehydrogenase [ubiquinone] 1 beta subcomplex subunit 9 isoform 1 [K03965]
  Ndufc1 (66377): NADH dehydrogenase [ubiquinone] 1 subunit C1, mitochondrial precursor [K03967]
  Ndufa12 (66414): NADH dehydrogenase [ubiquinone] 1 alpha subcomplex subunit 12 isoform 1 [K11352]
  Ndufa7 (66416): NADH dehydrogenase [ubiquinone] 1 alpha subcomplex subunit 7 [K03951]
  Cyc1 (66445): cytochrome c1, heme protein, mitochondrial [K00413]
  Ndufb3 (66495): NADH dehydrogenase [ubiquinone] 1 beta subcomplex subunit 3 [K03959]
  Uqcrh (66576): cytochrome b-c1 complex subunit 6, mitochondrial [K00416]
  Uqcr11 (66594): cytochrome b-c1 complex subunit 10 [K00420]
  Uqcrfs1 (66694): cytochrome b-c1 complex subunit Rieske, mitochondrial [K00411; EC 7.1.1.8]
  Gm13570 (667103): uncharacterized protein LOC667103 [K22138]
  Ndufb7 (66916): NADH dehydrogenase [ubiquinone] 1 beta subcomplex subunit 7 [K03963]
  Sdhd (66925): succinate dehydrogenase [ubiquinone] cytochrome b small subunit, mitochondrial [K00237]
  Sdha (66945): succinate dehydrogenase [ubiquinone] flavoprotein subunit, mitochondrial precursor [K00234; EC 1.3.5.1]
  Uqcrc2 (67003): cytochrome b-c1 complex subunit 2, mitochondrial precursor [K00415]
  Atp5f1e (67126): ATP synthase subunit epsilon, mitochondrial [K02135]
  Ndufa6 (67130): NADH dehydrogenase [ubiquinone] 1 alpha subcomplex subunit 6 [K03950]
  Ndufa13 (67184): NADH dehydrogenase [ubiquinone] 1 alpha subcomplex subunit 13 [K11353]
  Ndufb8 (67264): NADH dehydrogenase [ubiquinone] 1 beta subcomplex subunit 8, mitochondrial isoform 1 precursor [K03964]
  Ndufa10 (67273): NADH dehydrogenase [ubiquinone] 1 alpha subcomplex subunit 10, mitochondrial precursor [K03954]
  Uqcrb (67530): cytochrome b-c1 complex subunit 7 [K00417]
  Sdhb (67680): succinate dehydrogenase [ubiquinone] iron-sulfur subunit, mitochondrial isoform 1 precursor [K00235; EC 1.3.5.1]
  Atp5mc2 (67942): ATP synthase F(0) complex subunit C2, mitochondrial precursor [K02128]
  Ndufb4 (68194): NADH dehydrogenase [ubiquinone] 1 beta subcomplex subunit 4 [K03960]
  Ndufc2 (68197): NADH dehydrogenase [ubiquinone] 1 subunit C2 [K03968]
  Ndufb2 (68198): NADH dehydrogenase [ubiquinone] 1 beta subcomplex subunit 2, mitochondrial precursor [K03958]
  Ndufa5 (68202): NADH dehydrogenase [ubiquinone] 1 alpha subcomplex subunit 5 isoform 1 [K03949]
  Pdhb (68263): pyruvate dehydrogenase E1 component subunit beta, mitochondrial precursor [K00162; EC 1.2.4.1]
  Ndufb10 (68342): NADH dehydrogenase [ubiquinone] 1 beta subcomplex subunit 10 [K03966]
  Ndufs3 (68349): NADH dehydrogenase [ubiquinone] iron-sulfur protein 3, mitochondrial precursor [K03936; EC 7.1.1.2]
  Ndufa8 (68375): NADH dehydrogenase [ubiquinone] 1 alpha subcomplex subunit 8 [K03952]
  Ndufa11 (69875): NADH dehydrogenase [ubiquinone] 1 alpha subcomplex subunit 11 [K03956]
  Ndufab1 (70316): acyl carrier protein, mitochondrial precursor [K03955]
  Mpc2 (70456): mitochondrial pyruvate carrier 2 [K22139]
  Atp5pd (71679): ATP synthase subunit d, mitochondrial [K02138]
  Ndufv2 (72900): NADH dehydrogenase [ubiquinone] flavoprotein 2, mitochondrial isoform 1 precursor [K03943; EC 7.1.1.2]
  Slc25a31 (73333): ADP/ATP translocase 4 [K05863]
  Pik3cb (74769): phosphatidylinositol 4,5-bisphosphate 3-kinase catalytic subunit beta isoform [K00922; EC 2.7.1.153]
  Ndufs7 (75406): NADH dehydrogenase [ubiquinone] iron-sulfur protein 7, mitochondrial isoform 1 precursor [K03940; EC 7.1.1.2]
  Cox8c (75483): cytochrome c oxidase subunit 8C, mitochondrial [K02273]
  Cox7b2 (78174): cytochrome c oxidase subunit VIIb2 [K02271]
  Ndufv3 (78330): NADH dehydrogenase [ubiquinone] flavoprotein 3, mitochondrial isoform 2 [K03944]
  Cox4i2 (84682): cytochrome c oxidase subunit 4 isoform 2, mitochondrial isoform 2 precursor [K02263]

[Compounds on the reference map, across all species]
H2O; ATP; NADPH; NADP+; Pyruvate; Acetyl-CoA; Hydrogen peroxide; D-Glucose; UDP-N-acetyl-alpha-D-glucosamine; Glutathione; Calcium cation; D-Fructose 6-phosphate; D-Glucose 6-phosphate; D-Fructose; D-Glyceraldehyde 3-phosphate; Glutathione disulfide; Fatty acid; Diacylglycerol; N-Acylsphingosine; 3-Phospho-D-glyceroyl phosphate; L-Carnitine; D-Glucosamine 6-phosphate; Starch; Nitric oxide; Methylglyoxal; Superoxide; D-Sorbitol; Angiotensin I; Angiotensin II; Long-chain acyl-CoA; Phosphatidylinositol-3,4,5-trisphosphate; alpha-D-Glucosamine 1-phosphate; Hydroxyl radical; [Protein]-N(epsilon)-(carboxymethyl)lysine; [Protein]-N(epsilon)-(carboxyethyl)lysine; [Protein]-pyrraline; [Protein]-pentosidine; Fructose 3-phosphate; 3-Deoxyglucosone

This pathway is Diabetic cardiomyopathy - Mus musculus (house mouse).
KEGG pathway mmu05415
Class: Human Diseases > Cardiovascular disease

Diabetic cardiomyopathy has been defined as left ventricular dysfunction that occurs among patients with diabetes mellitus independent of a recognized cause such as coronary artery disease or hypertension. The pathogenesis of diabetic cardiomyopathy broadly involves hyperglycemia, increased circulating fatty acids, and insulin resistance contributing to reactive oxygen species (ROS) generation, mitochondrial dysfunction, impaired calcium metabolism, Renin-Angiotensin System (RAS) activation, and altered substrate metabolism. These effects result in cardiac fibrosis, hypertrophy, cardiomyocyte death, contractile dysfunction, endothelial cell damage and eventually heart failure. In the process of cardiac fibrosis, cardiac fibroblasts are the final effector cell.

[Diseases]
  Diabetic cardiomyopathy (H02498)

[Related pathways]
  Glycolysis / Gluconeogenesis; Citrate cycle (TCA cycle); Oxidative phosphorylation; Amino sugar and nucleotide sugar metabolism; PPAR signaling pathway; Sphingolipid signaling pathway; mTOR signaling pathway; Apoptosis; Cardiac muscle contraction; TGF-beta signaling pathway; Renin-angiotensin system; Insulin signaling pathway; Type II diabetes mellitus; Insulin resistance; AGE-RAGE signaling pathway in diabetic complications; Type I diabetes mellitus

[References]
  Riehle C and Bauersachs J. Of mice and men: models and mechanisms of diabetic cardiomyopathy. Basic Res Cardiol 114:2 (2018) doi:10.1007/s00395-018-0711-0
  Huynh K et al. Diabetic cardiomyopathy: mechanisms and new treatment strategies targeting antioxidant signaling pathways. Pharmacol Ther 142:375-415 (2014) doi:10.1016/j.pharmthera.2014.01.003
  Lorenzo-Almoros A et al. Diagnostic approaches for diabetic cardiomyopathy. Cardiovasc Diabetol 16:28 (2017) doi:10.1186/s12933-017-0506-x
  Tan Y et al. Mechanisms of diabetic cardiomyopathy and potential therapeutic strategies: preclinical and clinical evidence. Nat Rev Cardiol 17:585-607 (2020) doi:10.1038/s41569-020-0339-2
  Zamora M and Villena JA. Contribution of Impaired Insulin Signaling to the Pathogenesis of Diabetic Cardiomyopathy. Int J Mol Sci 20:E2833 (2019) doi:10.3390/ijms20112833
  Palomer X et al. Emerging Actors in Diabetic Cardiomyopathy: Heartbreaker Biomarkers or Therapeutic Targets? Trends Pharmacol Sci 39:452-467 (2018) doi:10.1016/j.tips.2018.02.010
  Mishra PK et al. Diabetic Cardiomyopathy: An Immunometabolic Perspective. Front Endocrinol (Lausanne) 8:72 (2017) doi:10.3389/fendo.2017.00072
  Chong CR et al. Metabolic Remodeling in Diabetic Cardiomyopathy. Cardiovasc Res 113:422-430 (2017) doi:10.1093/cvr/cvx018
  Brownlee M. Biochemistry and molecular cell biology of diabetic complications. Nature 414:813-20 (2001) doi:10.1038/414813a
  Gollmer J et al. Established and Emerging Mechanisms of Diabetic Cardiomyopathy. J Lipid Atheroscler 8:26-47 (2019) doi:10.12997/jla.2019.8.1.26
  Boudina S and Abel ED. Diabetic cardiomyopathy revisited. Circulation 115:3213-23 (2007) doi:10.1161/CIRCULATIONAHA.106.679597
  Varma U et al. Molecular mechanisms of cardiac pathology in diabetes - Experimental insights. Biochim Biophys Acta Mol Basis Dis 1864:1949-1959 (2018) doi:10.1016/j.bbadis.2017.10.035
  Mandavia CH et al. Molecular and metabolic mechanisms of cardiac dysfunction in diabetes. Life Sci 92:601-8 (2013) doi:10.1016/j.lfs.2012.10.028
  Falcao-Pires I and Leite-Moreira AF. Diabetic cardiomyopathy: understanding the molecular and cellular basis to progress in diagnosis and treatment. Heart Fail Rev 17:325-44 (2012) doi:10.1007/s10741-011-9257-z
  Westermeier F et al. New Molecular Insights of Insulin in Diabetic Cardiomyopathy. Front Physiol 7:125 (2016) doi:10.3389/fphys.2016.00125
  Randhawa VK et al. How Diabetes and Heart Failure Modulate Each Other and Condition Management. Can J Cardiol S0828-282X(20)31115-6 (2020) doi:10.1016/j.cjca.2020.11.014
  Athithan L et al. Diabetic cardiomyopathy: Pathophysiology, theories and evidence to date. World J Diabetes 10:490-510 (2019) doi:10.4239/wjd.v10.i10.490
  Murarka S and Movahed MR. Diabetic cardiomyopathy. J Card Fail 16:971-9 (2010) doi:10.1016/j.cardfail.2010.07.249
  Thomas CM et al. Cardiac-specific suppression of NF-kappaB signaling prevents diabetic cardiomyopathy via inhibition of the renin-angiotensin system. Am J Physiol Heart Circ Physiol 307:H1036-45 (2014) doi:10.1152/ajpheart.00340.2014
  Brahma MK et al. My Sweetheart Is Broken: Role of Glucose in Diabetic Cardiomyopathy. Diabetes Metab J 41:1-9 (2017) doi:10.4093/dmj.2017.41.1.1
  Singh VP et al. Intracellular angiotensin II production in diabetic rats is correlated with cardiomyocyte apoptosis, oxidative stress, and cardiac fibrosis. Diabetes 57:3297-306 (2008) doi:10.2337/db08-0805
  Singh VP et al. Activation of the intracellular renin-angiotensin system in cardiac fibroblasts by high glucose: role in extracellular matrix production. Am J Physiol Heart Circ Physiol 294:H1675-84 (2008) doi:10.1152/ajpheart.91493.2007
  Jia G et al. Insulin resistance and hyperinsulinaemia in diabetic cardiomyopathy. Nat Rev Endocrinol 12:144-53 (2016) doi:10.1038/nrendo.2015.216
  Kim JA et al. Role of mitochondrial dysfunction in insulin resistance. Circ Res 102:401-14 (2008) doi:10.1161/CIRCRESAHA.107.165472
  Ormazabal V et al. Association between insulin resistance and the development of cardiovascular disease. Cardiovasc Diabetol 17:122 (2018) doi:10.1186/s12933-018-0762-4
  Evangelista I et al. Molecular Dysfunction and Phenotypic Derangement in Diabetic Cardiomyopathy. Int J Mol Sci 20:E3264 (2019) doi:10.3390/ijms20133264
  Joshi M et al. Conundrum of pathogenesis of diabetic cardiomyopathy: role of vascular endothelial dysfunction, reactive oxygen species, and mitochondria. Mol Cell Biochem 386:233-49 (2014) doi:10.1007/s11010-013-1861-x
  Knapp M et al. Vascular endothelial dysfunction, a major mediator in diabetic cardiomyopathy. Acta Pharmacol Sin 40:1-8 (2019) doi:10.1038/s41401-018-0042-6
  Asbun J and Villarreal FJ. The pathogenesis of myocardial fibrosis in the setting of diabetic cardiomyopathy. J Am Coll Cardiol 47:693-700 (2006) doi:10.1016/j.jacc.2005.09.050
  Levick SP and Widiapradja A. The Diabetic Cardiac Fibroblast: Mechanisms Underlying Phenotype and Function. Int J Mol Sci 21:E970 (2020) doi:10.3390/ijms21030970
